Cholesterol metabolism in Psychrobacter glaciei
Subsystem of Psychrobacter_glaciei_A18_bc62_testmultiplegenomes (TheMEMOLab/SalmonMicrobialGenomeAtlas_SMGA), a genome-scale metabolic model of Psychrobacter glaciei. It holds 3 reactions and 3 genes.

- Dimethylallyl diphosphate + Isopentenyl diphosphate → Geranyl diphosphate + Diphosphate in the cytosol. Dimethylallyltranstransferase (EC 2.5.1.1), no gene assigned.
- Geranyl diphosphate + Isopentenyl diphosphate → Farnesyl diphosphate + Diphosphate in the cytosol. Geranyltranstransferase (EC 2.5.1.10), encoded by Psychrobacter_glaciei_A18_bc62__testmultiplegenomes.RAST.CDS.40.
- Farnesyl diphosphate + Isopentenyl diphosphate → Diphosphate + trans,trans,cis-Geranylgeranyl diphosphate in the cytosol. Farnesyltranstransferase (Trans, Trans, Cis-Geranylgeranyl Diphosphate-Generating) (EC 2.5.1.-), encoded by Psychrobacter_glaciei_A18_bc62__testmultiplegenomes.RAST.CDS.2254 or Psychrobacter_glaciei_A18_bc62__testmultiplegenomes.RAST.CDS.518.